One subsystem of SRR22360817_bin.21 (ParkinsonLab/Chicken_microbiome), a genome-scale metabolic model of Candidatus Gallimonas intestinavium: 34 reactions and 2 genes.

1. Butanoate:CoA ligase (AMP-forming), EC 6.2.1.2, 6.2.1.3
   ATP + CoA + Butyrate => H+ + AMP + PPi + Butyryl-CoA  (cytosol)
   Genes: k141_139672_25353_26813

2. Palmitate:CoA ligase (AMP-forming), EC 6.2.1.2, 6.2.1.3
   ATP + CoA + Palmitate => H+ + AMP + PPi + Palmitoyl-CoA  (cytosol)
   Genes: k141_139672_25353_26813

3. FACOAL140(ISO), EC 6.2.1.2, 6.2.1.3
   ATP + CoA + fa1 => AMP + PPi + fa1coa  (cytosol)
   Genes: k141_139672_25353_26813

4. FACOAL150(anteiso), EC 6.2.1.2, 6.2.1.3
   ATP + CoA + fa4 => AMP + PPi + fa4coa  (cytosol)
   Genes: k141_139672_25353_26813

5. FACOAL150(ISO), EC 6.2.1.2, 6.2.1.3
   ATP + CoA + fa3 => AMP + PPi + fa3coa  (cytosol)
   Genes: k141_139672_25353_26813

6. FACOAL160(ISO), EC 6.2.1.2, 6.2.1.3
   ATP + CoA + fa6 => AMP + PPi + fa6coa  (cytosol)
   Genes: k141_139672_25353_26813

7. FACOAL170(anteiso), EC 6.2.1.2, 6.2.1.3
   ATP + CoA + fa12 => AMP + PPi + fa12coa  (cytosol)
   Genes: k141_139672_25353_26813

8. FACOAL170(ISO), EC 6.2.1.2, 6.2.1.3
   ATP + CoA + fa11 => AMP + PPi + fa11coa  (cytosol)
   Genes: k141_139672_25353_26813

9. acyl-coenzyme A ligase, EC 6.2.1.2, 6.2.1.3
   ATP + CoA + Myristic acid => H+ + AMP + PPi + Myristoyl-CoA  (cytosol)
   Genes: k141_139672_25353_26813

10. Dodecanoyl-[acyl-carrier-protein] hydrolase, EC 3.1.2.21
   H2O + Dodecanoyl-ACP => H+ + ddca + ACP  (cytosol)
   Genes: k141_100173_10508_12922

11. acyl-coenzyme A ligase, EC 6.2.1.2, 6.2.1.3
   ATP + CoA + ddca => H+ + AMP + PPi + Lauroyl-CoA  (cytosol)
   Genes: k141_139672_25353_26813

12. fatty-acid-CoA ligase (decanoate transport via vectoral Co-A coupling), EC 6.2.1.2, 6.2.1.3
   ATP [cytosol] + CoA [cytosol] + H+ [extracellular space] + Decanoate [extracellular space] => 2 H+ [cytosol] + AMP [cytosol] + PPi [cytosol] + Decanoyl-CoA [cytosol]
   Genes: k141_139672_25353_26813

13. fatty-acid-CoA ligase (dodecanoate transport via vectoral Co-A coupling), EC 6.2.1.2, 6.2.1.3
   ATP [cytosol] + CoA [cytosol] + H+ [extracellular space] + ddca [extracellular space] => 2 H+ [cytosol] + AMP [cytosol] + PPi [cytosol] + Lauroyl-CoA [cytosol]
   Genes: k141_139672_25353_26813

14. fatty-acid-CoA ligase (tetradecanoate transport via vectoral Co-A coupling), EC 6.2.1.2, 6.2.1.3
   ATP [cytosol] + CoA [cytosol] + H+ [extracellular space] + Myristic acid [extracellular space] => 2 H+ [cytosol] + AMP [cytosol] + PPi [cytosol] + Myristoyl-CoA [cytosol]
   Genes: k141_139672_25353_26813

15. fatty-acid-CoA ligase (tetradecenoate transport via vectoral Co-A coupling), EC 6.2.1.2, 6.2.1.3
   ATP [cytosol] + CoA [cytosol] + H+ [extracellular space] + tetradecenoate [extracellular space] => H+ [cytosol] + AMP [cytosol] + PPi [cytosol] + Tetradecenoyl-CoA [cytosol]
   Genes: k141_139672_25353_26813

16. fatty-acid-CoA ligase (hexadecanoate transport via vectoral Co-A coupling), EC 6.2.1.2, 6.2.1.3
   ATP [cytosol] + CoA [cytosol] + H+ [extracellular space] + Palmitate [extracellular space] => 2 H+ [cytosol] + AMP [cytosol] + PPi [cytosol] + Palmitoyl-CoA [cytosol]
   Genes: k141_139672_25353_26813

17. fatty-acid-CoA ligase (hexadecenoate transport via vectoral Co-A coupling), EC 6.2.1.2, 6.2.1.3
   ATP [cytosol] + CoA [cytosol] + H+ [extracellular space] + hexadecenoate [extracellular space] => H+ [cytosol] + AMP [cytosol] + PPi [cytosol] + Hexadecenoyl-CoA [cytosol]
   Genes: k141_139672_25353_26813

18. fatty-acid-CoA ligase (octadecanoate transport via vectoral Co-A coupling), EC 6.2.1.2, 6.2.1.3
   ATP [cytosol] + CoA [cytosol] + H+ [extracellular space] + ocdca [extracellular space] => 2 H+ [cytosol] + AMP [cytosol] + PPi [cytosol] + strcoa [cytosol]
   Genes: k141_139672_25353_26813

19. fatty-acid-CoA ligase (octadecenoate transport via vectoral Co-A coupling), EC 6.2.1.2, 6.2.1.3
   ATP [cytosol] + CoA [cytosol] + H+ [extracellular space] + octadecenoate [extracellular space] => H+ [cytosol] + AMP [cytosol] + PPi [cytosol] + Octadecenoyl-CoA [cytosol]
   Genes: k141_139672_25353_26813

20. fatty-acid-CoA ligase (hexanoate transport via vectoral Co-A coupling), EC 6.2.1.2, 6.2.1.3
   ATP [cytosol] + CoA [cytosol] + H+ [extracellular space] + Hexanoate [extracellular space] => 2 H+ [cytosol] + AMP [cytosol] + PPi [cytosol] + Hexanoyl-CoA [cytosol]
   Genes: k141_139672_25353_26813

21. fatty-acid-CoA ligase (octanoate transport via vectoral Co-A coupling), EC 6.2.1.2, 6.2.1.3
   ATP [cytosol] + CoA [cytosol] + H+ [extracellular space] + octanoate [extracellular space] => 2 H+ [cytosol] + AMP [cytosol] + PPi [cytosol] + Octanoyl-CoA [cytosol]
   Genes: k141_139672_25353_26813

22. octanoyl-CoA ligase, EC 6.2.1.2, 6.2.1.3
   ATP + CoA + octanoate => H+ + AMP + PPi + Octanoyl-CoA  (cytosol)
   Genes: k141_139672_25353_26813

23. fatty-acid--CoA ligase (octadecynoate), EC 6.2.1.2, 6.2.1.3
   ATP + CoA + octadecynoate => AMP + PPi + Octadecynoyl-CoA  (cytosol)
   Genes: k141_139672_25353_26813

24. acyl-coenzyme A ligase, EC 6.2.1.2, 6.2.1.3
   ATP + CoA + ocdca => H+ + AMP + PPi + strcoa  (cytosol)
   Genes: k141_139672_25353_26813

25. fatty-acid--CoA ligase (decanoate), peroxisomal, EC 6.2.1.2, 6.2.1.3
   ATP + CoA + Decanoate => H+ + AMP + PPi + Decanoyl-CoA  (cytosol)
   Genes: k141_139672_25353_26813

26. fatty-acid--CoA ligase (Iso-C16:1), EC 6.2.1.2, 6.2.1.3
   ATP + CoA + Fatty acid (Iso-C16:1) <=> H+ + AMP + PPi + Iso-C16:1 CoA  (cytosol)
   Genes: k141_139672_25353_26813

27. fatty-acid--CoA ligase (anteiso-C17:1), EC 6.2.1.2, 6.2.1.3
   ATP + CoA + Fatty acid (Anteiso-C17:1) <=> H+ + AMP + PPi + Anteiso-C17:1 CoA  (cytosol)
   Genes: k141_139672_25353_26813

28. fatty-acid--CoA ligase (Iso-C17:1), EC 6.2.1.2, 6.2.1.3
   ATP + CoA + Fatty acid (Iso-C17:1) <=> H+ + AMP + PPi + Iso-C17:1 CoA  (cytosol)
   Genes: k141_139672_25353_26813

29. fatty-acid--CoA ligase (Iso-C14:0), EC 6.2.1.2, 6.2.1.3
   ATP + CoA + fa1 => AMP + PPi + Iso-C14:0 CoA  (cytosol)
   Genes: k141_139672_25353_26813

30. fatty-acid--CoA ligase (anteiso-C15:0), EC 6.2.1.2, 6.2.1.3
   ATP + CoA + fa4 => AMP + PPi + Anteiso-C15:0 CoA  (cytosol)
   Genes: k141_139672_25353_26813

31. fatty-acid--CoA ligase (Iso-C15:0), EC 6.2.1.2, 6.2.1.3
   ATP + CoA + fa3 => AMP + PPi + Iso-C15:0 CoA  (cytosol)
   Genes: k141_139672_25353_26813

32. fatty-acid--CoA ligase (Iso-C16:0), EC 6.2.1.2, 6.2.1.3
   ATP + CoA + fa6 => AMP + PPi + Iso-C16:0 CoA  (cytosol)
   Genes: k141_139672_25353_26813

33. fatty-acid--CoA ligase (Iso-C17:0), EC 6.2.1.2, 6.2.1.3
   ATP + CoA + fa11 => AMP + PPi + Iso-C17:0 CoA  (cytosol)
   Genes: k141_139672_25353_26813

34. acyl coa transferase (c18:1(c9)), EC 6.2.1.2, 6.2.1.3
   ATP + CoA + Oleate => H+ + AMP + PPi + cis-octadec-9-enoyl-coa  (cytosol)
   Genes: k141_139672_25353_26813

Subsystem: palmitate biosynthesis II (type II fatty acid synthase)